Cofactor and Prosthetic Group Biosynthesis in Rickettsia typhi str Wilmington
Subsystem of EMBL GEMs Rickettsia typhi str Wilmington, a genome-scale metabolic model of Rickettsia typhi str Wilmington. It holds 67 reactions and 39 genes.
The model file names no subsystems; reactions are grouped by the subsystem or pathway that their identifiers have in BiGG, VMH, KEGG or MetaCyc, so a group may be only a fragment of its pathway.

reaction | equation | compartment | EC | gene rule | PMID
4-amino-4-deoxychorismate synthase | Chorismate + L-Glutamine → 4-amino-4-deoxychorismate + L-Glutamate | cytosol | 2.6.1.85 | - | -
4-aminobenzoate synthase | 4-amino-4-deoxychorismate → 4-Aminobenzoate + H+ + Pyruvate | cytosol | 4.1.3.38 | WP_011190776.1 | -
1-deoxy-D-xylulose 5-phosphate synthase | Glyceraldehyde 3-phosphate + H+ + Pyruvate → CO2 + 1-deoxy-D-xylulose 5-phosphate | cytosol | 2.2.1.7 | - | -
1-deoxy-D-xylulose reductoisomerase | 1-deoxy-D-xylulose 5-phosphate + H+ + NADPH → 2-C-methyl-D-erythritol 4-phosphate + NADP+ | cytosol | 1.1.1.267 | - | -
2-C-methyl-D-erythritol 4-phosphate cytidylyltransferase | 2-C-methyl-D-erythritol 4-phosphate + CTP + H+ → 4-(cytidine 5'-diphospho)-2-C-methyl-D-erythritol + Diphosphate | cytosol | 2.7.7.60 | - | -
4-(cytidine 5'-diphospho)-2-C-methyl-D-erythritol kinase | 4-(cytidine 5'-diphospho)-2-C-methyl-D-erythritol + ATP → 2-phospho-4-(cytidine 5'-diphospho)-2-C-methyl-D-erythritol + ADP + H+ | cytosol | 2.7.1.148 | - | -
2-C-methyl-D-erythritol 2,4-cyclodiphosphate synthase | 2-phospho-4-(cytidine 5'-diphospho)-2-C-methyl-D-erythritol → 2-C-methyl-D-erythritol 2,4-cyclodiphosphate + CMP | cytosol | 4.6.1.12 | - | -
2C-methyl-D-erythritol 2,4 cyclodiphosphate dehydratase | 2-C-methyl-D-erythritol 2,4-cyclodiphosphate + NADH → 1-hydroxy-2-methyl-2-(E)-butenyl 4-diphosphate + H2O + NAD+ | cytosol | - | - | -
1-hydroxy-2-methyl-2-(E)-butenyl 4-diphosphate reductase (dmpp) | H+ + 1-hydroxy-2-methyl-2-(E)-butenyl 4-diphosphate + NADH → Dimethylallyl diphosphate + H2O + NAD+ | cytosol | 1.17.1.2 | WP_011190959.1 | -
Dimethylallyltranstransferase | Dimethylallyl diphosphate + Isopentenyl diphosphate → Geranyl diphosphate + Diphosphate | cytosol | 2.5.1.1 | WP_011190924.1 | -
Geranyltranstransferase | Geranyl diphosphate + Isopentenyl diphosphate → Farnesyl diphosphate + Diphosphate | cytosol | 2.5.1.10 | WP_011190924.1 | -
Octaprenyl pyrophosphate synthase | Farnesyl diphosphate + 5 Isopentenyl diphosphate → All-trans-Octaprenyl diphosphate + 5 Diphosphate | cytosol | 2.5.1.90 | WP_011190924.1 | -
1,4-dihydroxy-2-naphthoate octaprenyltransferase | 1,4-Dihydroxy-2-naphthoate + All-trans-Octaprenyl diphosphate → 2-Demethylmenaquinone 8 + CO2 + H+ + Diphosphate | cytosol | - | - | -
1,4-dihydroxy-2-naphthoate octaprenyltransferase | 1,4-Dihydroxy-2-naphthoate + H+ + All-trans-Octaprenyl diphosphate → 2-Demethylmenaquinol 8 + CO2 + Diphosphate | cytosol | 2.5.1.74 | - | -
S-adenosylmethione:2-demthylmenaquinole methyltransferase (menaquinone 8) | 2-Demethylmenaquinol 8 + S-Adenosyl-L-methionine → S-Adenosyl-L-homocysteine + H+ + Menaquinol 8 | cytosol | 2.1.1.163 | WP_011191112.1 | -
Hydroxybenzoate octaprenyltransferase | 4-Hydroxybenzoate + All-trans-Octaprenyl diphosphate → 3-Octaprenyl-4-hydroxybenzoate + Diphosphate | cytosol | 2.5.1.39 | WP_011191118.1 | -
Octaprenyl-hydroxybenzoate decarboxylase | 3-Octaprenyl-4-hydroxybenzoate + H+ → 2-Octaprenylphenol + CO2 | cytosol | 4.1.1.98 | WP_011190980.1 or WP_011191238.1 or (WP_011190980.1 and WP_011191238.1) | -
2-Octaprenylphenol hydroxylase | 2-Octaprenylphenol + 0.5 O2 → 2-Octaprenyl-6-hydroxyphenol | cytosol | - | WP_011191111.1 | -
Undecaprenyl diphosphate synthase | Farnesyl diphosphate + 8 Isopentenyl diphosphate → 8 Diphosphate + Undecaprenyl diphosphate | cytosol | 2.5.1, 2.5.1.31, 2.5.1. | WP_011190872.1 | -
Isopentenyl-diphosphate D-isomerase | Isopentenyl diphosphate ⇌ Dimethylallyl diphosphate | cytosol | 5.3.3.2 | WP_011190900.1 | -
1-hydroxy-2-methyl-2-(E)-butenyl 4-diphosphate reductase (ipdp) | H+ + 1-hydroxy-2-methyl-2-(E)-butenyl 4-diphosphate + NADH → H2O + Isopentenyl diphosphate + NAD+ | cytosol | 1.17.1.2 | WP_011190959.1 | -
Dihydrofolate synthase | ATP + Dihydropteroate + L-Glutamate → ADP + 7,8-Dihydrofolate + H+ + Phosphate | cytosol | 6.3.2.17 | WP_011190974.1 | -
Dihydrofolate reductase | 7,8-Dihydrofolate + H+ + NADPH ⇌ NADP+ + 5,6,7,8-Tetrahydrofolate | cytosol | 1.5.1.3 | - | -
Glutamyl-tRNA synthetase | ATP + L-Glutamate + TRNA (Glu) → AMP + L-Glutamyl-tRNA(Glu) + Diphosphate | cytosol | 6.1.1.24 | WP_011190780.1 or WP_011191058.1 | -
Glutamyl-tRNA reductase | L-Glutamyl-tRNA(Glu) + H+ + NADPH → L-Glutamate 1-semialdehyde + NADP+ + TRNA (Glu) | cytosol | 1.2.1.70 | - | -
Glutamate-1-semialdehyde aminotransferase | L-Glutamate 1-semialdehyde ⇌ 5-Amino-4-oxopentanoate | cytosol | 5.4.3.8 | - | -
Porphobilinogen synthase | 2 5-Amino-4-oxopentanoate → H+ + 2 H2O + Porphobilinogen | cytosol | 4.2.1.24 | WP_011190978.1 | -
Hydroxymethylbilane synthase | H2O + 4 Porphobilinogen → Hydroxymethylbilane + 4 Ammonium | cytosol | 4.3.1.8 | WP_011190912.1 | -
Uroporphyrinogen-III synthase | Hydroxymethylbilane → H2O + Uroporphyrinogen III | cytosol | 4.2.1.75 | WP_011191165.1 | -
Uroporphyrinogen decarboxylase (uroporphyrinogen III) | 4 H+ + Uroporphyrinogen III → 4 CO2 + Coproporphyrinogen III | cytosol | 4.1.1.37 | WP_011191302.1 | -
Coproporphyrinogen oxidase (O2 required) | Coproporphyrinogen III + 2 H+ + O2 → 2 CO2 + 2 H2O + Protoporphyrinogen IX | cytosol | 1.3.3.3 | WP_011191299.1 or WP_044286898.1 | -
Protoporphyrinogen oxidase (aerobic) | 1.5 O2 + Protoporphyrinogen IX → 3 H2O + Protoporphyrin | cytosol | 1.3.3.4 | WP_011191264.1 or WP_011191300.1 | -
Ferrochelatase | Fe2+ + Protoporphyrin → 2 H+ + Protoheme | cytosol | 4.99.1.1 | WP_011191301.1 | -
Oxygen Independent coproporphyrinogen-III oxidase | 2 S-Adenosyl-L-methionine + Coproporphyrinogen III → 2 CO2 + 2 5'-Deoxyadenosine + 2 L-Methionine + Protoporphyrinogen IX | cytosol | 1.3.99.22 | WP_044286898.1 | -
5'-deoxyadenosine nuclosidase | 5'-Deoxyadenosine + H2O → 5'-deoxyribose + Adenine | cytosol | - | - | -
Biotin synthase | Dethiobiotin + 2 Sulfur ⇌ Biotin + Hydrogen sulfide | cytosol | 2.8.1.6 | - | -
GDP diphosphokinase | ATP + GDP → AMP + H+ + Guanosine 3',5'-bis(diphosphate) | cytosol | 2.7.6.5 | WP_004596267.1 or WP_011190766.1 or WP_044286909.1 | -
Guanosine-3',5'-bis(diphosphate) 3'-diphosphatase | H2O + Guanosine 3',5'-bis(diphosphate) → GDP + Diphosphate | cytosol | 3.1.7.2 | WP_011190766.1 or WP_044286909.1 | -
Glutathione oxidoreductase | Oxidized glutathione + H+ + NADPH ⇌ 2 Reduced glutathione + NADP+ | cytosol | 1.8.1.7 | - | -
GTP cyclohydrolase I | GTP + H2O → 2-Amino-4-hydroxy-6-(erythro-1,2,3-trihydroxypropyl)dihydropteridine triphosphate + Formate + H+ | cytosol | 3.5.4.16 | WP_011190832.1 | -
Dihydroneopterin triphosphate pyrophosphatase | 2-Amino-4-hydroxy-6-(erythro-1,2,3-trihydroxypropyl)dihydropteridine triphosphate + H2O → Dihydroneopterin monophosphate + H+ + Diphosphate | cytosol | 3.6.1.67 | WP_011190695.1 | -
Dihydroneopterin monophosphate dephosphorylase | Dihydroneopterin monophosphate + H2O → Dihydroneopterin + Phosphate | cytosol | 3.6.1.- | WP_011190695.1 | -
GTP diphosphokinase | ATP + GTP → AMP + Guanosine 3'-diphosphate 5'-triphosphate + H+ | cytosol | 2.7.6.5 | WP_004596267.1 or WP_011190766.1 or WP_011191059.1 | -
Guanosine 3'-diphosphate 5'-triphosphate 3'-diphosphatase | Guanosine 3'-diphosphate 5'-triphosphate + H2O → GTP + Diphosphate | cytosol | 3.1.7.2 | WP_011190766.1 or WP_044286909.1 | -
Guanosine-5'-triphosphate,3'-diphosphate diphosphatase | Guanosine 3'-diphosphate 5'-triphosphate + H2O → H+ + Phosphate + Guanosine 3',5'-bis(diphosphate) | cytosol | 3.6.1.40 | WP_011190750.1 | -
Lipoyl(octanoyl) transferase | H+ + Octanoyl-ACP (n-C8:0ACP) → Acyl carrier protein + Octanoate (protein bound) | cytosol | - | WP_011191293.1 | -
Lipoate synthase | [4Fe-4S] iron-sulfur cluster + 2 S-Adenosyl-L-methionine + H+ + NAD+ + Octanoate (protein bound) → [2Fe-2S] iron-sulfur cluster + 2 5'-Deoxyadenosine + 2 Fe2+ + Lipoate (protein bound) + 2 L-Methionine + NADH | cytosol | - | WP_011191160.1 | -
Biotin synthase | [2Fe-2S] iron-sulfur cluster + S-Adenosyl-L-methionine + Dethiobiotin → [2Fe-1S] desulfurated iron-sulfur cluster + Biotin + 5'-Deoxyadenosine + H+ + L-Methionine | cytosol | - | - | -
ISC [2Fe-2S] regeneration | [2Fe-1S] desulfurated iron-sulfur cluster + IscS with bound sulfur + IscU scaffold protein → 4 H+ + IscS sulfur acceptor protein + IscU with bound [2Fe-2S] cluster | cytosol | - | WP_011190928.1 and WP_011190929.1 | -
ISC Cysteine desulfuration | L-Cysteine + IscS sulfur acceptor protein → L-Alanine + IscS with bound sulfur | cytosol | - | WP_011190929.1 or WP_011190930.1 | -
Alanine transaminase | L-Alanine + Pyridoxal 5'-phosphate → Pyridoxamine 5'-phosphate + Pyruvate | cytosol | - | WP_011191161.1 | -
Pyridoxamine 5'-phosphate oxidase | H2O + O2 + Pyridoxamine 5'-phosphate → Hydrogen peroxide + Ammonium + Pyridoxal 5'-phosphate | cytosol | 1.4.3.5 | - | -
D-alanine transaminase | D-Alanine + Pyridoxal 5'-phosphate → Pyridoxamine 5'-phosphate + Pyruvate | cytosol | - | WP_011191161.1 | -
ISC [2Fe-2S] Synthesis II | FADH2 + 2 Fe2+ + 2 IscS with bound sulfur + IscU with bound [2Fe-2S] cluster → FAD + 6 H+ + 2 IscS sulfur acceptor protein + IscU with two bound [2Fe-2S] clusters | cytosol | - | WP_011190928.1 and WP_011190929.1 and WP_044286864.1 | -
ISC [4Fe-4S] Reduction | FADH2 + 2 H+ + IscU with two bound [2Fe-2S] clusters → FAD + IscU with bound [4Fe-4S] cluster | cytosol | - | WP_011190928.1 | -
ISC [4Fe-4S] Transfer | 4 H+ + IscU with bound [4Fe-4S] cluster → [4Fe-4S] iron-sulfur cluster + IscU scaffold protein | cytosol | - | WP_011190927.1 and WP_011190928.1 | -
ISC [2Fe-2S] Transfer | 4 H+ + IscU with bound [2Fe-2S] cluster → [2Fe-2S] iron-sulfur cluster + IscU scaffold protein | cytosol | - | WP_011190927.1 and WP_011190928.1 | -
NAD diphosphatase | H2O + NAD+ → AMP + 2 H+ + NMN | cytosol | 3.6.1.9 | WP_011191142.1 | -
Nicotinamide-nucleotide adenylyltransferase | ATP + H+ + NMN → NAD+ + Diphosphate | cytosol | 2.7.7.18 | - | -
NAD kinase | ATP + NAD+ → ADP + H+ + NADP+ | cytosol | 2.7.1.23 | WP_011190888.1 | -
Naphthoate synthase | O-Succinylbenzoyl-CoA → CoA + 1,4-Dihydroxy-2-naphthoate | cytosol | 4.1.3.36 | - | -
Pyridoxamine kinase | ATP + Pyridoxamine → ADP + H+ + Pyridoxamine 5'-phosphate | cytosol | 2.7.1.35 | - | -
Riboflavin kinase | ATP + Riboflavin → ADP + FMN + H+ | cytosol | 2.7.1.26 | - | -
FMN adenylyltransferase | ATP + FMN + H+ → FAD + Diphosphate | cytosol | 2.7.7.2 | - | -
Ribosylnicotinamide kinase | ATP + N Ribosylnicotinamide C11H15N2O5 → ADP + H+ + NMN | cytosol | 2.7.1.22 | - | -
Thiamine kinase | ATP + Thiamin → ADP + H+ + Thiamin monophosphate | cytosol | 2.7.1.89 | - | -
Thiamine-phosphate kinase | ATP + Thiamin monophosphate → ADP + Thiamine diphosphate | cytosol | 2.7.4.16 | - | -